# Vitamin B6 metabolism - Sellimonas caecigallum
KEGG pathway scag00750
Organism: Sellimonas caecigallum (Prokaryotes > Bacteria > Clostridia > Sellimonas)
Genes are placed on KEGG's reference pathway by orthology. The organism may not use every step.
Only part of this genome's gene assignments is listed here.
Class: Metabolism > Metabolism of cofactors and vitamins

Reactions
- 2-Oxo-3-hydroxy-4-phosphobutanoate <=> O-Phospho-4-hydroxy-L-threonine. O-Phospho-4-hydroxy-L-threonine + 2-Oxoglutarate <=> 2-Oxo-3-hydroxy-4-phosphobutanoate + L-Glutamate (R05085, EC 2.6.1.52). Catalysed by phosphoserine aminotransferase: serC (ACI3DM_01060).
- O-Phospho-4-hydroxy-L-threonine => 4-Hydroxy-L-threonine. O-Phospho-4-hydroxy-L-threonine + H2O <=> 4-Hydroxy-L-threonine + Orthophosphate (R05086, EC 4.2.3.1). Catalysed by threonine synthase: thrC (ACI3DM_09910).
